Protein biosynthesis > ribosome biogenesis > rRNA biosynthesis > RNA helicase (ROK1)
Carpinus fangiana, MapMan bin assignment (PLAZA 5.0)

Identifier: 17.1.1.6
Parent bin: Protein biosynthesis > ribosome biogenesis > rRNA biosynthesis

Genes assigned to this bin (1):
- Cfa017514
